Biosynthesis of various plant secondary metabolites - Salipiger bruguierae H15
KEGG pathway sbru00999
Organism: Salipiger bruguierae H15
Derived from the reference map by orthology, which does not show that the pathway is active here.
Only part of this genome's gene assignments is listed here.
Class: Metabolism > Biosynthesis of other secondary metabolites

[Reactions]
L-Methionine => S-Adenosyl-L-methionine. Orthophosphate + Diphosphate + S-Adenosyl-L-methionine <=> ATP + L-Methionine + H2O (R00177, EC 2.5.1.6). Catalysed by S-adenosylmethionine synthetase: metK (PVT71_03370).
